# Terpenoid backbone biosynthesis - Aliinostoc maniaoense TIOX60
KEGG pathway amat00900
Organism: Aliinostoc maniaoense TIOX60
Derived from the reference map by orthology, which does not show that the pathway is active here.
Only part of this genome's gene assignments is listed here.
Class: Metabolism > Metabolism of terpenoids and polyketides

Terpenoids, also known as isoprenoids, are a large class of natural products consisting of isoprene (C5) units. There are two biosynthetic pathways, the mevalonate pathway and the non-mevalonate pathway or the MEP/DOXP pathway, for the terpenoid building blocks: isopentenyl diphosphate (IPP) and dimethylallyl diphosphate (DMAPP). The action of prenyltransferases then generates higher-order building blocks: geranyl diphosphate (GPP), farsenyl diphosphate (FPP), and geranylgeranyl diphosphate (GGPP), which are the precursors of monoterpenoids (C10), sesquiterpenoids (C15), and diterpenoids (C20), respectively. Condensation of these building blocks gives rise to the precursors of sterols (C30) and carotenoids (C40). The MEP/DOXP pathway is absent in higher animals and fungi, but in green plants the MEP/DOXP and mevalonate pathways co-exist in separate cellular compartments. The MEP/DOXP pathway, operating in the plastids, is responsible for the formation of essential oil monoterpenes and linalyl acetate, some sesquiterpenes, diterpenes, and carotenoids and phytol. The mevalonate pathway, operating in the cytosol, gives rise to triterpenes, sterols, and most sesquiterpenes.

## C10-C20 isoprenoid biosynthesis, bacteria (module M00364, partly present)
1) Dimethylallyl diphosphate + Isopentenyl diphosphate => Geranyl diphosphate. Dimethylallyl diphosphate + Isopentenyl diphosphate <=> Diphosphate + Geranyl diphosphate (R01658, EC 2.5.1.1). Catalysed by geranylgeranyl diphosphate synthase, type II: crtE (ACPZ3T_26805).
2) Geranyl diphosphate + Isopentenyl diphosphate => trans,trans-Farnesyl diphosphate. Geranyl diphosphate + Isopentenyl diphosphate <=> Diphosphate + trans,trans-Farnesyl diphosphate (R02003, EC 2.5.1.10). Catalysed by geranylgeranyl diphosphate synthase, type II: crtE.
3) trans,trans-Farnesyl diphosphate + Isopentenyl diphosphate => Geranylgeranyl diphosphate. trans,trans-Farnesyl diphosphate + Isopentenyl diphosphate <=> Diphosphate + Geranylgeranyl diphosphate (R02061, EC 2.5.1.29). Catalysed by geranylgeranyl diphosphate synthase, type II: crtE.
